A KEGG organism pathway
Organism: Mycobacterium florentinum (Prokaryotes > Bacteria > Actinomycetota > Mycobacterium)
The steps and any description are KEGG's general ones. This genome's genes are matched to them by orthology.

## Reaction sequence 1
1. Pyruvate + Thiamin diphosphate => 2-(alpha-Hydroxyethyl)thiamine diphosphate. Pyruvate + Thiamin diphosphate <=> 2-(alpha-Hydroxyethyl)thiamine diphosphate + CO2 (R00014, EC 1.2.4.1). Catalysed by pyruvate dehydrogenase E1 component: aceE (MFLOJ_00500).
2. 2-(alpha-Hydroxyethyl)thiamine diphosphate + Enzyme N6-(lipoyl)lysine <=> [Dihydrolipoyllysine-residue acetyltransferase] S-acetyldihydrolipoyllysine + Thiamin diphosphate (R03270, EC 1.2.4.1). Catalysed by pyruvate dehydrogenase E1 component: aceE.
3. [Dihydrolipoyllysine-residue acetyltransferase] S-acetyldihydrolipoyllysine <=> Acetyl-CoA + Enzyme N6-(dihydrolipoyl)lysine. Acetyl-CoA + Enzyme N6-(dihydrolipoyl)lysine <=> CoA + [Dihydrolipoyllysine-residue acetyltransferase] S-acetyldihydrolipoyllysine (R02569, EC 2.3.1.12). Catalysed by pyruvate dehydrogenase E2 component (dihydrolipoyllysine-residue acetyltransferase): MFLOJ_01020.
Alternative to steps 1-3: Pyruvate => Acetyl-CoA. Pyruvate + CoA + NAD+ <=> Acetyl-CoA + CO2 + NADH + H+ (R00209, EC 1.2.1.104). Catalysed by pyruvate dehydrogenase E1 component: aceE; dihydrolipoyl dehydrogenase: lpd (MFLOJ_27910); pyruvate dehydrogenase E2 component (dihydrolipoyllysine-residue acetyltransferase): MFLOJ_01020. Alternatively: 2 Reduced ferredoxin + Acetyl-CoA + CO2 + 2 H+ <=> 2 Oxidized ferredoxin + Pyruvate + CoA (R01196, EC 1.2.7.11). Catalysed by 2-oxoglutarate/2-oxoacid ferredoxin oxidoreductase subunit alpha: MFLOJ_52250; 2-oxoglutarate/2-oxoacid ferredoxin oxidoreductase subunit beta: korB (MFLOJ_52260).
4. Enzyme N6-(dihydrolipoyl)lysine <=> Enzyme N6-(lipoyl)lysine. Enzyme N6-(dihydrolipoyl)lysine + NAD+ <=> Enzyme N6-(lipoyl)lysine + NADH + H+ (R07618, EC 1.8.1.4). Catalysed by dihydrolipoyl dehydrogenase: lpd.

## Reaction sequence 2
1. Acetyl-CoA <=> Acetyl phosphate. Acetyl-CoA + Orthophosphate <=> CoA + Acetyl phosphate (R00230, EC 2.3.1.8). Catalysed by phosphate acetyltransferase: pta (MFLOJ_28820).
2. Acetyl phosphate <=> Acetate. ATP + Acetate <=> ADP + Acetyl phosphate (R00315, EC 2.7.2.1). Catalysed by acetate kinase: ackA (MFLOJ_28810).

## Reaction sequence 3
1. Phosphoenolpyruvate + CO2 => Oxaloacetate. Orthophosphate + Oxaloacetate <=> H2O + Phosphoenolpyruvate + CO2 (R00345, EC 4.1.1.31). Catalysed by phosphoenolpyruvate carboxylase: ppc (MFLOJ_11460).
2. Oxaloacetate <=> (S)-Malate. (S)-Malate + NAD+ <=> Oxaloacetate + NADH + H+ (R00342, EC 1.1.1.37). Catalysed by malate dehydrogenase: mdh (MFLOJ_49040).

## Further reactions
Pyruvate <=> Phosphoenolpyruvate. ATP + Pyruvate + Orthophosphate <=> AMP + Phosphoenolpyruvate + Diphosphate (R00206, EC 2.7.9.1). Catalysed by pyruvate, orthophosphate dikinase: ppdK (MFLOJ_55510).
Phosphoenolpyruvate => Pyruvate. ATP + Pyruvate <=> ADP + Phosphoenolpyruvate (R00200, EC 2.7.1.40). Catalysed by pyruvate kinase: MFLOJ_15390, pykA (MFLOJ_09790).
Acetyl phosphate => Acetate. Acetyl phosphate + H2O <=> Acetate + Orthophosphate (R00317, EC 3.6.1.7). Catalysed by acylphosphatase: acyP (MFLOJ_16660).
Acetate <=> Acetyl-CoA. ATP + Acetate + CoA <=> ADP + Acetyl-CoA + Orthophosphate (R00229, EC 6.2.1.13). Catalysed by acetate---CoA ligase (ADP-forming): MFLOJ_12290.
Acetate <=> Acetyl adenylate. ATP + Acetate <=> Diphosphate + Acetyl adenylate (R00316, EC 6.2.1.1). Catalysed by acetyl-CoA synthetase: acsA (MFLOJ_39650).
Acetyl adenylate <=> Acetyl-CoA. Acetyl adenylate + CoA <=> AMP + Acetyl-CoA (R00236, EC 6.2.1.1). Catalysed by acetyl-CoA synthetase: acsA.
Acetyl-CoA => Acetoacetyl-CoA. 2 Acetyl-CoA <=> CoA + Acetoacetyl-CoA (R00238, EC 2.3.1.16, 2.3.1.9). Catalysed by acetyl-CoA C-acetyltransferase: MFLOJ_18480, fadA2 (MFLOJ_30610), MFLOJ_05940, MFLOJ_07740, fadA (MFLOJ_44170), MFLOJ_44830, atoB_1 (MFLOJ_45350), MFLOJ_45700, fadA3 (MFLOJ_47160), fadA4 (MFLOJ_50210), MFLOJ_50550, MFLOJ_50840, MFLOJ_55140, MFLOJ_55160, fadA6 (MFLOJ_40820), MFLOJ_40910, ltp3 (MFLOJ_41140), atoB_2 (MFLOJ_57820).
Acetyl-CoA => (S)-Malate. (S)-Malate + CoA <=> Acetyl-CoA + H2O + Glyoxylate (R00472, EC 2.3.3.9). Catalysed by malate synthase: glcB (MFLOJ_06280).
(S)-Malate <=> Pyruvate. (S)-Malate + NAD+ <=> Pyruvate + CO2 + NADH + H+ (R00214, EC 1.1.1.38). Catalysed by malate dehydrogenase (oxaloacetate-decarboxylating): MFLOJ_49050, mez (MFLOJ_54020).
Pyruvate => Oxaloacetate. ATP + Pyruvate + HCO3- <=> ADP + Orthophosphate + Oxaloacetate (R00344, EC 6.4.1.1). Catalysed by pyruvate carboxylase: pca (MFLOJ_16950).
Pyruvate => Acetate. Pyruvate + Ubiquinone + H2O <=> Acetate + Ubiquinol + CO2 (R03145, EC 1.2.5.1). Catalysed by pyruvate dehydrogenase (quinone): MFLOJ_23580.
Acetyl-CoA => Malonyl-CoA. ATP + Acetyl-CoA + HCO3- <=> ADP + Orthophosphate + Malonyl-CoA (R00742, EC 6.4.1.2). Catalysed by acetyl-CoA/propionyl-CoA/long-chain acyl-CoA carboxylase, biotin carboxylase, biotin carboxyl carrier protein: accA3 (MFLOJ_22360); acetyl-CoA/propionyl-CoA carboxylase carboxyl transferase subunit: accD6 (MFLOJ_00440).
Acetyl-CoA => alpha-Isopropylmalate. alpha-Isopropylmalate + CoA <=> Acetyl-CoA + 3-Methyl-2-oxobutanoic acid + H2O (R01213, EC 2.3.3.13). Catalysed by 2-isopropylmalate synthase: leuA (MFLOJ_38930).
Phosphoenolpyruvate => Pyruvate. Nucleoside triphosphate + Pyruvate <=> NDP + Phosphoenolpyruvate (R02320, EC 2.7.1.40). Catalysed by pyruvate kinase: MFLOJ_15390, pykA.
Oxaloacetate <=> Phosphoenolpyruvate. GTP + Oxaloacetate <=> GDP + Phosphoenolpyruvate + CO2 (R00431, EC 4.1.1.32). Catalysed by phosphoenolpyruvate carboxykinase (GTP): pckG (MFLOJ_31150).
Oxaloacetate <=> Phosphoenolpyruvate. ITP + Oxaloacetate <=> IDP + Phosphoenolpyruvate + CO2 (R00726, EC 4.1.1.32). Catalysed by phosphoenolpyruvate carboxykinase (GTP): pckG.
(S)-Malate <=> Fumarate. (S)-Malate <=> Fumarate + H2O (R01082, EC 4.2.1.2). Catalysed by fumarate hydratase, class II: fumC (MFLOJ_47400).
(S)-Malate <=> Oxaloacetate. (S)-Malate + FAD <=> Oxaloacetate + FADH2 (R01257, EC 1.1.5.4). Catalysed by malate dehydrogenase (quinone): mqo (MFLOJ_15720).
(S)-Lactate => Pyruvate. (S)-Lactate + 2 Ferricytochrome c <=> Pyruvate + 2 Ferrocytochrome c + 2 H+ (R00196, EC 1.1.2.3). Catalysed by L-lactate dehydrogenase (cytochrome): lldD2 (MFLOJ_05840).
(S)-Lactate => Acetate. (S)-Lactate + Oxygen <=> Acetate + CO2 + H2O (R00319, EC 1.13.12.4). Catalysed by lactate 2-monooxygenase: MFLOJ_16240.
Ethanol <=> Acetaldehyde. Ethanol + NADP+ <=> Acetaldehyde + NADPH + H+ (R00746, EC 1.1.1.2). Catalysed by alcohol dehydrogenase (NADP+): adhC (MFLOJ_18040).
Acetaldehyde <=> Acetyl-CoA. Acetaldehyde + CoA + NAD+ <=> Acetyl-CoA + NADH + H+ (R00228, EC 1.2.1.10). Catalysed by acetaldehyde dehydrogenase: MFLOJ_23750, mhpF (MFLOJ_41020).
Acetaldehyde <=> Acetate. Acetaldehyde + NAD+ + H2O <=> Acetate + NADH + H+ (R00710, EC 1.2.1.3). Catalysed by aldehyde dehydrogenase (NAD+): MFLOJ_32720, MFLOJ_30930, MFLOJ_32170, MFLOJ_04780, MFLOJ_43680, MFLOJ_47940, MFLOJ_48630, MFLOJ_51450, MFLOJ_55470, MFLOJ_56690, MFLOJ_56710, aldA (MFLOJ_41840).
Acetaldehyde <=> Acetate. Acetaldehyde + NADP+ + H2O <=> Acetate + NADPH + H+ (R00711, EC 1.2.1.-). Catalysed by aldehyde dehydrogenase: MFLOJ_27950.
Ethanol <=> Acetaldehyde. Ethanol + NAD+ <=> Acetaldehyde + NADH + H+ (R00754, EC 1.1.1.1). Catalysed by alcohol dehydrogenase: MFLOJ_14910; S-(hydroxymethyl)glutathione dehydrogenase / alcohol dehydrogenase: adhB_1 (MFLOJ_41770), adhB_2 (MFLOJ_58300); alcohol dehydrogenase, propanol-preferring: MFLOJ_18620, adhA (MFLOJ_06010).
(R)-S-Lactoylglutathione => (R)-Lactate. (R)-S-Lactoylglutathione + H2O <=> Glutathione + (R)-Lactate (R01736, EC 3.1.2.6). Catalysed by hydroxyacylglutathione hydrolase: MFLOJ_12810, MFLOJ_54040.
Methylglyoxal => (R)-Lactate. (R)-Lactate <=> Methylglyoxal + H2O (R09796, EC 4.2.1.130). Catalysed by D-lactate dehydratase / protein deglycase: hchA (MFLOJ_00940).
(R)-S-Lactoylglutathione <=> Methylglyoxal. (R)-S-Lactoylglutathione <=> Glutathione + Methylglyoxal (R02530, EC 4.4.1.5). Catalysed by lactoylglutathione lyase: MFLOJ_58770.

## Compounds on the reference map, across all species
Pyruvate; Acetyl-CoA; Acetate; Oxaloacetate; Succinate; Formate; Thiamin diphosphate; Phosphoenolpyruvate; Malonyl-CoA; Acetaldehyde; Fumarate; (S)-Malate; (S)-Lactate; Acetyl phosphate; (R)-Lactate; Acetoacetyl-CoA; (S)-Lactaldehyde; Ethanol; Methylglyoxal; (R)-Lactaldehyde; (R)-2-Hydroxybutane-1,2,4-tricarboxylate; (R)-2-Ethylmalate; alpha-Isopropylmalate; Acetylenedicarboxylate; (R)-S-Lactoylglutathione; 2-Hydroxyethylenedicarboxylate; 2-(alpha-Hydroxyethyl)thiamine diphosphate; Acetyl adenylate; 2-Propylmalate; Enzyme N6-(lipoyl)lysine; Enzyme N6-(dihydrolipoyl)lysine; [Dihydrolipoyllysine-residue acetyltransferase] S-acetyldihydrolipoyllysine

This pathway is Pyruvate metabolism - Mycobacterium florentinum.
KEGG pathway mfj00620
Class: Metabolism > Carbohydrate metabolism

## Modules complete in this genome
Phosphate acetyltransferase-acetate kinase pathway, acetyl-CoA => acetate (M00579)
CAM (Crassulacean acid metabolism), dark (M00168)
Pyruvate oxidation, pyruvate => acetyl-CoA (M00307)

## Related pathways
Glycolysis / Gluconeogenesis; Citrate cycle (TCA cycle); Fatty acid biosynthesis; Alanine, aspartate and glutamate metabolism; Glycine, serine and threonine metabolism; Valine, leucine and isoleucine biosynthesis; Lysine biosynthesis; Glyoxylate and dicarboxylate metabolism; Propanoate metabolism; Butanoate metabolism; Nicotinate and nicotinamide metabolism; Biosynthesis of enediyne antibiotics
